Kdo transfer to lipid IVA I

Organism: Zea mays CML322
Source: MaizeGDB_E2P2_CML322 E2P2 pathway table (computationally predicted pathway/genome database)

Identifier: KDOSYN-PWY
Pathway class: Kdo Transfer to Lipid IVA
Linked pathways: lipid A disaccharide (E. coli) -> lipid IVA biosynthesis; α-Kdo-(2->4)-α-Kdo-(2->6)-lipid IVA (E. coli) -> (Kdo)2-lipid A biosynthesis (E. coli); CMP-3-deoxy-β-D-manno-octulosonate -> CMP-3-deoxy-D-manno-octulosonate biosynthesis; lipid IVA (E. coli) -> lipid IVA biosynthesis
Evidence in the reference record: experimental

Reaction steps:
1. CMP-3-deoxy-β-D-manno-octulosonate + lipid IVA (E. coli) => α-Kdo-(2→6)-lipid IVA (E. coli) + CMP + H+ (EC 2.4.99.12; KDOTRANS-RXN)
   enzyme: lipid IVA 3-deoxy-D-manno-octulosonic acid transferase, encoded by Zm00025ab010380, Zm00025ab152780
2. CMP-3-deoxy-β-D-manno-octulosonate + α-Kdo-(2→6)-lipid IVA (E. coli) => α-Kdo-(2->4)-α-Kdo-(2->6)-lipid IVA (E. coli) + CMP + H+ (EC 2.4.99.13; KDOTRANS2-RXN)
   enzyme: (Kdo)-lipid IVA 3-deoxy-D-manno-octulosonic acid transferase, encoded by Zm00025ab010380, Zm00025ab152780

Genes (2): Zm00025ab010380, Zm00025ab152780
